Predicted complex P3H1-P3H2-TOR4A-VPS37D
Organism: Homo sapiens
Complex Portal accession: CPX-18834

Components:
1. P3H1 (Prolyl 3-hydroxylase 1, UniProt Q32P28)
2. VPS37D (Vacuolar protein sorting-associated protein 37D, UniProt Q86XT2)
3. P3H2 (Prolyl 3-hydroxylase 2, UniProt Q8IVL5)
4. TOR4A (Torsin-4A, UniProt Q9NXH8)

hu.MAP: huMAP3_03918.1
Evidence: machine learning method evidence used in automatic assertion (ECO:0008004)